Redox homeostasis > enzymatic reactive oxygen scavenging > superoxide dismutase activities
Setaria italica, MapMan bin assignment (PLAZA 5.0)

Identifier: 10.2.1
Parent bin: Redox homeostasis > enzymatic reactive oxygen scavenging
Child terms with annotated genes: Redox homeostasis > enzymatic reactive oxygen scavenging > superoxide dismutase activities > iron superoxide dismutase (FSD) (3); Redox homeostasis > enzymatic reactive oxygen scavenging > superoxide dismutase activities > manganese superoxide dismutase (MSD) (1); Redox homeostasis > enzymatic reactive oxygen scavenging > superoxide dismutase activities > copper/zinc superoxide dismutase (CSD) (4); Redox homeostasis > enzymatic reactive oxygen scavenging > superoxide dismutase activities > copper chaperone (CCS) (1)

Redox homeostasis > enzymatic reactive oxygen scavenging > superoxide dismutase activities > iron superoxide dismutase (FSD) (3):
Seita.4G011900, Seita.4G031200, Seita.9G123900

Redox homeostasis > enzymatic reactive oxygen scavenging > superoxide dismutase activities > manganese superoxide dismutase (MSD) (1):
Seita.3G286500

Redox homeostasis > enzymatic reactive oxygen scavenging > superoxide dismutase activities > copper/zinc superoxide dismutase (CSD) (4):
Seita.6G251600 Seita.9G403600 Seita.2G422500 Seita.9G488200

Redox homeostasis > enzymatic reactive oxygen scavenging > superoxide dismutase activities > copper chaperone (CCS) (1):
Seita.7G206200
